Siroheme biosynthesis in Dyadobacter luteus

Class: Porphyrin-containing compound metabolism. Proteins placed by automatic annotation (unreviewed entries).

Sub-pathway: sirohydrochlorin from precorrin-2
Step 1 of 1: precorrin-2 dehydrogenase (EC 1.3.1.76). Genes: DSL64_19495 (A0A3D8Y7A8)
  precorrin-2 + NAD(+) = sirohydrochlorin + NADH + 2 H(+) [RHEA:15613]
